Organism: Pyrus ussuriensis x Pyrus communis. Proteins placed by automatic annotation (unreviewed entries).

Other members. Genes: D8674_040821 (A0A5N5G897)

Pathway: beta-alanine biosynthesis (amino-acid biosynthesis) in Pyrus ussuriensis x Pyrus communis.
